AGORA2 Pseudomonas nitroreducens HBP1: CoA synthesis
Organism: Pseudomonas nitroreducens HBP1
12 reactions and 14 genes.
Reactions are grouped by the subsystem they have in other AGORA2 strains.

- 2-Dehydropantoate <-> 3-methyl-2-oxobutanoate + formaldehyde in the cytoplasm. 2 dehydropantoate formaldehyde lyase 3 methyl 2 oxobutanoate forming, encoded by g.214879.CDS.5727.
- 3-methyl-2-oxobutanoate + Water + 5,10-Methylenetetrahydrofolate -> 2-Dehydropantoate + 5,6,7,8-Tetrahydrofolate in the cytoplasm. 3-methyl-2-oxobutanoate hydroxymethyltransferase (EC 2.1.2.11), encoded by g.214879.CDS.7065 or g.214879.CDS.4589 or g.214879.CDS.6922 or g.214879.CDS.5727.
- 2-Dehydropantoate + proton + Nicotinamide adenine dinucleotide phosphate - reduced <-> Nicotinamide adenine dinucleotide phosphate + (R)-Pantoate in the cytoplasm. 2 dehydropantoate 2 reductase (EC 1.1.1.169), encoded by g.214879.CDS.6341 or g.214879.CDS.2630 or g.214879.CDS.4845 or g.214879.CDS.2630 or g.214879.CDS.4845.
- beta-alanine + ATP + (R)-Pantoate -> AMP + proton + (R)-Pantothenate + Diphosphate in the cytoplasm. pantothenate synthase (EC 6.3.2.1), encoded by g.214879.CDS.4255.
- ATP + (R)-Pantothenate -> D-4-Phosphopantothenate + ADP + proton in the cytoplasm. Pantothenate Kinase (EC 2.7.1.33), encoded by g.214879.CDS.7195.
- D-4-Phosphopantothenate + ATP + L-cysteine -> N-((R)-4-Phosphopantothenoyl)-L-cysteine + AMP + proton + Diphosphate in the cytoplasm. Phosphopantothenate-Cysteine Ligase (EC 6.3.2.-, 6.3.2.5), encoded by g.214879.CDS.707.
- N-((R)-4-Phosphopantothenoyl)-L-cysteine + proton -> Carbon dioxide + Pantetheine 4-phosphate in the cytoplasm. Phosphopantothenoylcysteine Decarboxylase (EC 4.1.1.36), encoded by g.214879.CDS.707 and g.214879.CDS.707.
- ATP + proton + Pantetheine 4-phosphate -> Dephospho-CoA + Diphosphate in the cytoplasm. Phosphopantetheine Adenylyltransferase (Ec 2.7.7.3), encoded by g.214879.CDS.6309.
- ATP + Dephospho-CoA -> ADP + Coenzyme A + proton in the cytoplasm. Dephospho Coenzyme A Kinase (EC 2.7.1.24), encoded by g.214879.CDS.4922.
- D-4-Phosphopantothenate + CTP + L-cysteine -> N-((R)-4-Phosphopantothenoyl)-L-cysteine + CMP + proton + Diphosphate in the cytoplasm. (R)-4-Phosphopantothenate:L-Cysteine Ligase Ec:6.3.2.5, encoded by g.214879.CDS.707.
- apoprotein + Coenzyme A -> acyl carrier protein + proton + adenosine 3,5-bismonophosphate(4-) in the cytoplasm. acyl-carrier protein synthase (EC 2.7.8.7), encoded by g.214879.CDS.1251.
- acyl carrier protein + Water -> apoprotein + proton + Pantetheine 4-phosphate in the cytoplasm. [acyl-carrier-protein] phosphodiesterase (EC 3.1.4.14), encoded by g.214879.CDS.421.